Riboflavin biosynthesis in Haloferax profundi

Class: Cofactor biosynthesis. Proteins placed by automatic annotation (unreviewed entries).

Sub-pathway: 2-hydroxy-3-oxobutyl phosphate from D-ribulose 5-phosphate
Step 1 of 1: 3,4-dihydroxy-2-butanone-4-phosphate synthase (EC 4.1.99.12). Genes: AUR66_09740 (A0A0W1ST88)
  D-ribulose 5-phosphate = (2S)-2-hydroxy-3-oxobutyl phosphate + formate + H(+) [RHEA:18457]

Sub-pathway: riboflavin from 2-hydroxy-3-oxobutyl phosphate and 5-amino-6-(D-ribitylamino)uracil
Step 1 of 2: 6,7-dimethyl-8-ribityllumazine synthase (EC 2.5.1.78). Genes: ribH (AUR66_02490, A0A0W1RYK5)
  (2S)-2-hydroxy-3-oxobutyl phosphate + 5-amino-6-(D-ribitylamino)uracil = 6,7-dimethyl-8-(1-D-ribityl)lumazine + phosphate + 2 H2O + H(+) [RHEA:26152]

Not placed at a step:
Member: 2,5-diamino-6-(ribosylamino)-4(3H)-pyrimidinone 5'-phosphate reductase (EC 1.1.1.302). Genes: AUR66_04560 (A0A0W1R584)
  2,5-diamino-6-(1-D-ribitylamino)pyrimidin-4(3H)-one 5'-phosphate + NAD(+) = 2,5-diamino-6-(1-D-ribosylamino)pyrimidin-4(3H)-one 5'-phosphate + NADH + H(+) [RHEA:27274]
  2,5-diamino-6-(1-D-ribitylamino)pyrimidin-4(3H)-one 5'-phosphate + NADP(+) = 2,5-diamino-6-(1-D-ribosylamino)pyrimidin-4(3H)-one 5'-phosphate + NADPH + H(+) [RHEA:27278]
